MapMan bin: Vesicle trafficking > post-Golgi trafficking > target membrane fusion
Species: Medicago truncatula
Database: MapMan bin assignment (PLAZA 5.0)
Identifier: 22.3.5
Parent bin: Vesicle trafficking > post-Golgi trafficking
Child terms with annotated genes: Vesicle trafficking > post-Golgi trafficking > target membrane fusion > membrane fusion complexes (65); Vesicle trafficking > post-Golgi trafficking > target membrane fusion > regulation (11)

Vesicle trafficking > post-Golgi trafficking > target membrane fusion > membrane fusion complexes (65):
Medtr4g022550, Medtr3g099773, Medtr1g070240, Medtr8g031190, Medtr7g058900, Medtr5g012010, Medtr5g090520, Medtr3g450200, Medtr5g065550, Medtr1g047720, Medtr6g084580, Medtr4g006570, Medtr1g066460, Medtr7g084590, Medtr3g023720, Medtr6g012860, Medtr4g090900, Medtr4g105490, Medtr2g028790, Medtr4g022570, Medtr4g025850, Medtr7g100980, Medtr1g056550, Medtr7g011570, Medtr4g123910,
Medtr2g088700, Medtr5g029650, Medtr4g052550, Medtr2g093800, Medtr1g083790, Medtr4g115390, Medtr1g056560, Medtr5g043850, Medtr2g104910, Medtr8g021950, Medtr3g010290, Medtr5g093600, Medtr5g020670, Medtr1g047710, Medtr5g094010, Medtr2g028660, Medtr1g044145, Medtr2g436870, Medtr3g055200, Medtr6g028140, Medtr4g083490, Medtr3g108160, Medtr8g066340, Medtr4g109310, Medtr3g037380,
Medtr5g089370, Medtr4g099140, Medtr7g058640, Medtr5g042530, Medtr2g045960, Medtr1g111890, Medtr8g022210, Medtr2g012270, Medtr4g022470, Medtr3g091610, Medtr7g106420, Medtr1g100663, Medtr5g092870, Medtr3g052210, Medtr7g109165

Vesicle trafficking > post-Golgi trafficking > target membrane fusion > regulation (11):
- Medtr3g072080
- Medtr6g003940
- Medtr3g086150
- Medtr4g088885
- Medtr5g024210
- Medtr3g090170
- Medtr5g082840
- Medtr7g072000
- Medtr7g068810
- Medtr5g083750
- Medtr8g073335
